Path2Models BMID000000140474: Aminoacyl-tRNA biosynthesis
Organism: Caldicellulosiruptor hydrothermalis (strain DSM 18901 / VKM B-2411 / 108)
26 reactions and 47 genes.
The model assigns no subsystems; reactions are grouped by the KEGG pathway of their KEGG reaction, so a group may be only a fragment of its pathway. Arrows are two-way because the pipeline did not curate directions.

reaction | equation | compartment | EC | gene rule | PMID
MNXR55425_i: 10-Formyltetrahydrofolate:L-methionyl-tRNA N-formyltransferase | (6S)-5,6,7,8-tetrahydrofolate + N-formylmethionyl-tRNA(fMet) <-> 10-formyltetrahydrofolate(2-) + Met-tRNA(Met) | intracellular | 2.1.2.9 | Calhy_1696 | -
MNXR48613_i: L-Methionine:tRNAMet ligase (AMP-forming) | H(+) + diphosphate(3-) + AMP + Met-tRNA(Met) <-> ATP + L-methionine zwitterion + tRNA(Met) | intracellular | 6.1.1.10 | Calhy_2314 or MetaCyc_GHA8_2376_MONOMER | -
MNXR55176_i: L-Cysteine:tRNA(Cys) ligase (AMP-forming) | H(+) + ATP + L-cysteine zwitterion + tRNA(Cys) <-> diphosphate(3-) + AMP + L-cysteinyl-tRNA(Cys) | intracellular | 6.1.1.16 | Calhy_0523 or MetaCyc_GHA8_535_MONOMER | -
MNXR48752_i: L-glutamate:tRNA(Glu) ligase (AMP-forming) | ATP + L-glutamate + tRNA(Glu) <-> diphosphate(3-) + AMP + L-glutamyl-tRNA(Glu) | intracellular | 6.1.1.17, 6.1.1.24 | Calhy_1765 or Calhy_0521 or MetaCyc_GHA8_533_MONOMER or MetaCyc_GHA8_1811_MONOMER | -
MNXR59559_i: Glu-tRNA(Gln):L-glutamine amido-ligase(ADP-forming) | H2O + ATP + L-glutamine zwitterion + L-glutamyl-tRNA(Glu) <-> 2 H(+) + ADP + L-glutamate + Gln-tRNA(Gln) + phosphate | intracellular | 6.3.5.7 | Calhy_1926 or Calhy_1927 or Calhy_1928 or MetaCyc_GHA8_1973_MONOMER or MetaCyc_GHA8_1975_MONOMER | -
MNXR35885_i: L-Glutamine:tRNA(Gln) ligase (AMP-forming) | H(+) + diphosphate(3-) + AMP + Gln-tRNA(Gln) <-> ATP + L-glutamine zwitterion + tRNA(Gln) | intracellular | 6.1.1.18 | - | -
MNXR36000_i: Asp-tRNA(Asn):L-glutamine amido-ligase (ADP-forming) | H2O + ATP + L-glutamine zwitterion + L-aspartyl-tRNA(Asn) <-> 2 H(+) + ADP + L-glutamate + Asn-tRNA(Asn) + phosphate | intracellular | 6.3.5.6 | Calhy_1926 or Calhy_1927 or Calhy_1928 or MetaCyc_GHA8_1973_MONOMER or MetaCyc_GHA8_1975_MONOMER | -
MNXR48605_i: L-Asparagine:tRNA(Asn) ligase (AMP-forming) | H(+) + diphosphate(3-) + AMP + Asn-tRNA(Asn) <-> L-asparagine zwitterion + ATP + tRNA(Asn) | intracellular | 6.1.1.22 | - | -
MNXR48604_i: L-Aspartate:tRNAAsp ligase (AMP-forming) | ATP + L-aspartate(1-) + tRNA(Asn) <-> diphosphate(3-) + AMP + L-aspartyl-tRNA(Asn) | intracellular | 6.1.1.-, 6.1.1.23 | - | -
MNXR55086_i: L-Aspartate:tRNA(Asp) ligase (AMP-forming) | ATP + L-aspartate(1-) + tRNA(Asp) <-> diphosphate(3-) + AMP + L-aspartyl-tRNA(Asn) | intracellular | 6.1.1.12, 6.1.1.23 | Calhy_2065 or MetaCyc_GHA8_2118_MONOMER | -
MNXR48610_i: L-Isoleucine:tRNA(Ile) ligase (AMP-forming) | H(+) + diphosphate(3-) + AMP + L-isoleucyl-tRNA(Ile) <-> L-isoleucine zwitterion + ATP + tRNA(Ile) | intracellular | 6.1.1.5 | Calhy_1377 or MetaCyc_GHA8_1421_MONOMER | -
MNXR48609_i: L-Histidine:tRNA(His) ligase (AMP-forming) | H(+) + diphosphate(3-) + AMP + L-histidyl-tRNA(His) <-> L-histidine zwitterion + ATP + tRNA(His) | intracellular | 6.1.1.21 | Calhy_2066 or MetaCyc_GHA8_1299_MONOMER or MetaCyc_GHA8_2119_MONOMER | -
MNXR48614_i: L-Phenylalanine:tRNA(Ala) ligase (AMP-forming) | H(+) + diphosphate(3-) + AMP + L-phenylalanyl-tRNA(Phe) <-> ATP + tRNA(Phe) + L-phenylalanine | intracellular | 6.1.1.20 | Calhy_1442 or Calhy_1443 or MetaCyc_GHA8_1486_MONOMER or MetaCyc_GHA8_1487_MONOMER | -
MNXR48603_i: L-Arginine:tRNA(Arg) ligase (AMP-forming) | 2 H(+) + diphosphate(3-) + AMP + Arg-tRNA(Arg) <-> ATP + L-argininium(1+) + tRNA(Arg) | intracellular | 6.1.1.19 | Calhy_0720 or MetaCyc_GHA8_737_MONOMER | -
MNXR48608_i: glycine:tRNA(Gly) ligase (AMP-forming) | H(+) + diphosphate(3-) + AMP + glycyl-tRNA(Gly) <-> glycine + ATP + tRNA(Gly) | intracellular | 6.1.1.14 | Calhy_1326 or MetaCyc_GHA8_1370_MONOMER | -
MNXR48615_i: L-Serine:tRNA(Ser) ligase (AMP-forming) | H(+) + diphosphate(3-) + AMP + L-seryl-tRNA(Ser) <-> ATP + L-serine + tRNA(Ser) | intracellular | 6.1.1.11 | Calhy_1818 or MetaCyc_GHA8_1864_MONOMER | -
MNXR60695_i: L-serine:tRNASec ligase (AMP-forming) | H(+) + ATP + L-serine + tRNA(Sec) <-> diphosphate(3-) + AMP + L-seryl-tRNA(Sec) | intracellular | 6.1.1.11 | Calhy_1818 or MetaCyc_GHA8_1864_MONOMER | -
MNXR50045_i: L-Valine:tRNAVal ligase (AMP-forming) | H(+) + diphosphate(3-) + AMP + L-valyl-tRNA(Val) <-> L-valine zwitterion + ATP + tRNA(Val) | intracellular | 6.1.1.9 | Calhy_1245 or MetaCyc_GHA8_1288_MONOMER | -
MNXR39686_i: L-Alanine:tRNA(Ala) ligase (AMP-forming) | H(+) + diphosphate(3-) + AMP + Ala-tRNA(Ala) <-> ATP + L-alanine zwitterion + tRNA(Ala) | intracellular | 6.1.1.7 | Calhy_1395 or MetaCyc_GHA8_1439_MONOMER | -
MNXR55679_i: L-Lysine:tRNALys ligase (AMP-forming) | H(+) + ATP + L-lysinium(1+) + MNXM95609 <-> diphosphate(3-) + AMP + L-lysyl-tRNA(Lys) | intracellular | 6.1.1.6 | Calhy_1996 or MetaCyc_GHA8_2049_MONOMER | -
MNXR48611_i: L-Leucine:tRNA(Leu) ligase (AMP-forming) | H(+) + diphosphate(3-) + AMP + Leu-tRNA(Leu) <-> L-leucine zwitterion + ATP + tRNA(Leu) | intracellular | 6.1.1.4 | Calhy_1471 or MetaCyc_GHA8_1515_MONOMER | -
MNXR48616_i: L-Threonine:tRNA(Thr) ligase (AMP-forming) | H(+) + diphosphate(3-) + AMP + L-threonyl-tRNA(Thr) <-> L-threonine zwitterion + ATP + tRNA(Thr) | intracellular | 6.1.1.3 | Calhy_1886 or MetaCyc_GHA8_1933_MONOMER | -
MNXR48617_i: L-Tryptophan -tRNA(Trp) ligase (AMP-forming) | H(+) + diphosphate(3-) + AMP + L-tryptophyl-tRNA(Trp) <-> ATP + tRNA(Trp) + L-tryptophan zwitterion | intracellular | 6.1.1.2 | Calhy_1895 or MetaCyc_GHA8_1942_MONOMER | -
MNXR39679_i: L-Tyrosine:tRNA(Tyr) ligase (AMP-forming) | H(+) + diphosphate(3-) + AMP + L-tyrosyl-tRNA(Tyr) <-> ATP + L-tyrosine zwitterion + tRNA(Tyr) | intracellular | 6.1.1.1 | Calhy_1804 or MetaCyc_GHA8_1850_MONOMER | -
MNXR39691_i: L-proline:tRNA(Pro) ligase (AMP-forming) | H(+) + diphosphate(3-) + AMP + L-prolyl-tRNA(Pro) <-> L-proline + ATP + tRNA(Pro) | intracellular | 6.1.1.15 | Calhy_2075 or MetaCyc_GHA8_2128_MONOMER | -
MNXR59509_i: L-Glutamate:tRNA(Gln) ligase (AMP-forming) | H(+) + ATP + tRNA(Gln) + L-glutamate <-> diphosphate(3-) + AMP + L-glutamyl-tRNA(Glu) | intracellular | 6.1.1.24 | Calhy_0521 or MetaCyc_GHA8_533_MONOMER | -